Organism: Oxalicibacterium solurbis. Proteins placed by automatic annotation (unreviewed entries).

Member: 6-carboxytetrahydropterin synthase (EC 4.1.2.50). Genes: GCM10011430_17980 (A0A8J3AW16)
  7,8-dihydroneopterin 3'-triphosphate + H2O = 6-carboxy-5,6,7,8-tetrahydropterin + triphosphate + acetaldehyde + 2 H(+) [RHEA:27966]
Member: 7-carboxy-7-deazaguanine synthase (EC 4.3.99.3). Genes: queE (GCM10011430_17970, A0A8J3B3W4)
  6-carboxy-5,6,7,8-tetrahydropterin + H(+) = 7-carboxy-7-carbaguanine + NH4(+) [RHEA:27974]
Member: 7-cyano-7-deazaguanine synthase (EC 6.3.4.20). Genes: queC (GCM10011430_09630, A0A8J3B2W0)
  7-carboxy-7-carbaguanine + NH4(+) + 2 ATP = 7-cyano-7-carbaguanine + 2 AMP + 2 diphosphate + 2 H(+) [RHEA:27982]

Pathway: 7-cyano-7-deazaguanine biosynthesis (purine metabolism) in Oxalicibacterium solurbis.
